A KEGG organism pathway
Organism: Qipengyuania flava (Prokaryotes > Bacteria > Alphaproteobacteria > Qipengyuania)
Genes are placed on KEGG's reference pathway by orthology. The organism may not use every step.

## Reactions
  1D-myo-Inositol 3-phosphate => myo-Inositol. 1D-myo-Inositol 3-phosphate + H2O <=> myo-Inositol + Orthophosphate (R01187, EC 3.1.3.25). Catalysed by myo-inositol-1(or 4)-monophosphatase: CHH26_01445, CHH26_09145.
  D-Glucose => D-Glucose 6-phosphate. ATP + D-Glucose <=> ADP + D-Glucose 6-phosphate (R00299, EC 2.7.1.2). Catalysed by glucokinase: glk (CHH26_13215).

This pathway is Streptomycin biosynthesis - Qipengyuania flava.
KEGG pathway efv00521
Class: Metabolism > Biosynthesis of other secondary metabolites

Streptomycin is an aminocyclitol-aminoglycoside antibiotic produced by Streptomyces griseus. Streptomycin consists of aminocyclitol (streptidine), 6-deoxyhexose (streptose), and N-methyl-L-glucosamine moieties, which are formed by independent biosynthetic pathways. All of the moieties are derived from D-glucose. The streptidine moiety is synthesized via myo-inositol, which is then oxidized at C-1 and transaminated to give scyllo-inosamine. After phosphorylation, the compound is transamidinated by arginine. The same procedure is repeated at the C-3 position. The streptose moiety is made from D-glucose via a dTDP-glucose pathway. The exact biosynthetic route for the N-methyl-L-glucosamine moiety is unknown, though the biosynthetic gene cluster have been proposed.
